# Lipoic acid metabolism - Desulfosarcina variabilis
KEGG pathway dvr00785
Organism: Desulfosarcina variabilis (Prokaryotes > Bacteria > Thermodesulfobacteriota > Desulfosarcina)
Derived from the reference map by orthology, which does not show that the pathway is active here.
Only part of this genome's gene assignments is listed here.
Class: Metabolism > Metabolism of cofactors and vitamins

[Reactions]
  Enzyme N6-(dihydrolipoyl)lysine <=> Enzyme N6-(lipoyl)lysine. Enzyme N6-(dihydrolipoyl)lysine + NAD+ <=> Enzyme N6-(lipoyl)lysine + NADH + H+ (R07618, EC 1.8.1.4). Catalysed by dihydrolipoyl dehydrogenase: Dvar_74620.
  Dihydrolipoylprotein <=> Lipoylprotein. Dihydrolipoylprotein + NAD+ <=> Lipoylprotein + NADH + H+ (R03815, EC 1.8.1.4). Catalysed by dihydrolipoyl dehydrogenase: Dvar_74620.
